RNA biosynthesis > RNA polymerase II-dependent transcription > transcription co-activation > TFIId complex > component TAF2
Quercus lobata, MapMan bin assignment (PLAZA 5.0)

Identifier: 15.3.4.2.3
Parent bin: RNA biosynthesis > RNA polymerase II-dependent transcription > transcription co-activation > TFIId complex

Genes assigned to this bin (1):
- TAF2 (TBP-associated factor 2)
